EMBL GEMs Acholeplasma granularum ATCC 19168: Arginine and proline metabolism
Organism: Acholeplasma granularum ATCC 19168
3 reactions and 2 genes.
The model file names no subsystems; reactions are grouped by the subsystem or pathway that their identifiers have in BiGG, VMH, KEGG or MetaCyc, so a group may be only a fragment of its pathway.

- L-Arginine + H+ -> Agmatine + CO2 in the cytosol. Arginine decarboxylase (EC 4.1.1.19), encoded by WP_084027191.1.
- Agmatine + H2O -> Putrescine + Urea in the cytosol. Agmatinase (EC 3.5.3.11), encoded by WP_025725505.1.
- H+ + Ornithine -> CO2 + Putrescine in the cytosol. Ornithine Decarboxylase (EC 4.1.1.17), encoded by WP_084027191.1.